Chorismate biosynthesis in Smittium angustum

Class: Metabolic intermediate biosynthesis. Proteins placed by automatic annotation (unreviewed entries).

Sub-pathway: chorismate from D-erythrose 4-phosphate and phosphoenolpyruvate
Step 1 of 7: 3-deoxy-7-phosphoheptulonate synthase (EC 2.5.1.54). Genes: BB558_001482 (A0A2U1JBK5)
  D-erythrose 4-phosphate + phosphoenolpyruvate + H2O = 7-phospho-2-dehydro-3-deoxy-D-arabino-heptonate + phosphate [RHEA:14717]
Step 6 of 7: 3-phosphoshikimate 1-carboxyvinyltransferase (EC 2.5.1.19); 3-dehydroquinate synthase (EC 4.2.3.4); 3-dehydroquinate dehydratase (EC 4.2.1.10); shikimate dehydrogenase (NADP(+)) (EC 1.1.1.25); shikimate kinase (EC 2.7.1.71). Genes: BB558_004488 (A0A2U1J3D0)
  3-phosphoshikimate + phosphoenolpyruvate = 5-O-(1-carboxyvinyl)-3-phosphoshikimate + phosphate [RHEA:21256]
  7-phospho-2-dehydro-3-deoxy-D-arabino-heptonate = 3-dehydroquinate + phosphate [RHEA:21968]
  3-dehydroquinate = 3-dehydroshikimate + H2O [RHEA:21096]
  shikimate + NADP(+) = 3-dehydroshikimate + NADPH + H(+) [RHEA:17737]
  shikimate + ATP = 3-phosphoshikimate + ADP + H(+) [RHEA:13121]
Step 7 of 7: chorismate synthase (EC 4.2.3.5). Genes: BB558_004222 (A0A2U1J3V1)
  5-O-(1-carboxyvinyl)-3-phosphoshikimate = chorismate + phosphate [RHEA:21020]
